Ribosome - Corynebacterium falsenii
KEGG pathway cfn03010
Organism: Corynebacterium falsenii (Prokaryotes > Bacteria > Actinomycetota > Corynebacterium)
Projected from a reference pathway through KEGG orthologs, so not all of it need apply to this organism.
Class: Genetic Information Processing > Translation

[Genes]
- CFAL_00640: 16S ribosomal RNA [K01977]
- CFAL_02405: 16S ribosomal RNA [K01977]
- CFAL_04915: 16S ribosomal RNA [K01977]
- CFAL_00645: 23S ribosomal RNA [K01980]
- CFAL_02410: 23S ribosomal RNA [K01980]
- CFAL_04920: 23S ribosomal RNA [K01980]
- CFAL_00650: 5S ribosomal RNA [K01985]
- CFAL_02415: 5S ribosomal RNA [K01985]
- CFAL_04925: 5S ribosomal RNA [K01985]
- rpsA (CFAL_04725): 30S ribosomal protein S1 [K02945]
- CFAL_06535: 30S ribosomal protein S2 [K02967]
- CFAL_10170: 30S ribosomal protein S3 [K02982]
- CFAL_09945: 30S ribosomal protein S4 [K02986]
- CFAL_09995: 30S ribosomal protein S5 [K02988]
- CFAL_11625: 30S ribosomal protein S6 [K02990]
- CFAL_10265: 30S ribosomal protein S7 [K02992]
- CFAL_10010: 30S ribosomal protein S8 [K02994]
- CFAL_09555: 30S ribosomal protein S9 [K02996]
- CFAL_10205: 30S ribosomal protein S10 [K02946]
- CFAL_09950: 30S ribosomal protein S11 [K02948]
- CFAL_10270: 30S ribosomal protein S12 [K02950]
- CFAL_09955: 30S ribosomal protein S13 [K02952]
- CFAL_08630: 30S ribosomal protein S14 [K02954]
- CFAL_06340: 30S ribosomal protein S15 [K02956]
- CFAL_06635: 30S ribosomal protein S16 [K02959]
- CFAL_10155: 30S ribosomal protein S17 [K02961]
- CFAL_08635: 30S ribosomal protein S18 [K02963]
- CFAL_10180: 30S ribosomal protein S19 [K02965]
- CFAL_03375: 30S ribosomal protein S20 [K02968]
- CFAL_10350: 50S ribosomal protein L1 [K02863]
- CFAL_10185: 50S ribosomal protein L2 [K02886]
- CFAL_10200: 50S ribosomal protein L3 [K02906]
- CFAL_10195: 50S ribosomal protein L4 [K02926]
- CFAL_10125: 50S ribosomal protein L5 [K02931]
- CFAL_10005: 50S ribosomal protein L6 [K02933]
- CFAL_11615: 50S ribosomal protein L9 [K02939]
- CFAL_10340: 50S ribosomal protein L10 [K02864]
- CFAL_10355: 50S ribosomal protein L11 [K02867]
- rplL (CFAL_10335): 50S ribosomal protein L7/L12 [K02935]
- CFAL_09560: 50S ribosomal protein L13 [K02871]
- CFAL_10135: 50S ribosomal protein L14 [K02874]
- CFAL_09985: 50S ribosomal protein L15 [K02876]
- CFAL_10165: 50S ribosomal protein L16 [K02878]
- CFAL_09935: 50S ribosomal protein L17 [K02879]
- CFAL_10000: 50S ribosomal protein L18 [K02881]
- rplS (CFAL_06580): 50S ribosomal protein L19 [K02884]
- CFAL_04805: 50S ribosomal protein L20 [K02887]
- CFAL_03300: 50S ribosomal protein L21 [K02888]
- CFAL_10175: 50S ribosomal protein L22 [K02890]
- CFAL_10190: 50S ribosomal protein L23 [K02892]
- CFAL_10130: 50S ribosomal protein L24 [K02895]
- CFAL_08415: 50S ribosomal protein L25 [K02897]
- CFAL_03305: 50S ribosomal protein L27 [K02899]
- CFAL_08620: 50S ribosomal protein L28 [K02902]
- CFAL_10160: 50S ribosomal protein L29 [K02904]
- CFAL_09990: 50S ribosomal protein L30 [K02907]
- CFAL_08615: 50S ribosomal protein L31 [K02909]
- CFAL_08610: 50S ribosomal protein L32 [K02911]
- CFAL_08625: 50S ribosomal protein L33 [K02913]
- CFAL_04800: 50S ribosomal protein L35 [K02916]
- CFAL_02895: 50S ribosomal protein L36 [K02919]
